Glycolysis in Plantibacter sp. PA-3-X8

Genome GCF_003856975.1 (Actinomycetota); 12 of 18 orthologous groups present.

- Pgi, Glucose-6-phosphate isomerase (COG0166; EC 5.3.1.9): EAO79_RS14135 (WP_064296930.1, 537 aa)
  alpha-D-glucose 6-phosphate = beta-D-fructose 6-phosphate
- OxdD, Oxalate decarboxylase/archaeal phosphoglucose isomerase (COG2140; EC 5.3.1.9): EAO79_RS02865 (WP_124767709.1, 405 aa)
  alpha-D-glucose 6-phosphate = beta-D-fructose 6-phosphate
- PfkA, 6-phosphofructokinase, ATP- or PPi-dependent (COG0205; EC 2.7.1.11;EC 2.7.1.90): EAO79_RS15750 (WP_064294489.1, 342 aa)
  beta-D-fructose 6-phosphate + ATP = beta-D-fructose 1,6-bisphosphate + ADP + H(+); beta-D-fructose 6-phosphate + diphosphate = beta-D-fructose 1,6-bisphosphate + phosphate + H(+)
- RbsK, 6-phosphofructokinase, ribokinase family (COG0524; EC 2.7.1.11): EAO79_RS04470 (WP_124767941.1, 349 aa), EAO79_RS17430 (WP_124769759.1, 358 aa), EAO79_RS17660 (WP_124769795.1, 305 aa), EAO79_RS18225 (WP_124769887.1, 307 aa)
  beta-D-fructose 6-phosphate + ATP = beta-D-fructose 1,6-bisphosphate + ADP + H(+)
- Fba, Fructose bisphosphate aldolase, class II (COG0191; EC 4.1.2.13): EAO79_RS01730 (WP_124767558.1, 279 aa), EAO79_RS10890 (WP_085510491.1, 341 aa), EAO79_RS17330 (WP_124769745.1, 272 aa)
  beta-D-fructose 1,6-bisphosphate = D-glyceraldehyde 3-phosphate + dihydroxyacetone phosphate
- FbaB, Fructose bisphosphate aldolase, class IA (COG1830; EC 4.1.2.13): EAO79_RS17425 (WP_085512298.1, 280 aa)
  beta-D-fructose 1,6-bisphosphate = D-glyceraldehyde 3-phosphate + dihydroxyacetone phosphate
- TpiA, Triosephosphate isomerase (COG0149; EC 5.3.1.1): EAO79_RS00920 (WP_124767433.1, 267 aa), EAO79_RS04815 (WP_124768022.1, 275 aa), EAO79_RS14105 (WP_124769364.1, 267 aa)
  D-glyceraldehyde 3-phosphate = dihydroxyacetone phosphate
- GapA, Glyceraldehyde-3-phosphate dehydrogenase (COG0057; EC 1.2.1.12): EAO79_RS14095 (WP_064296923.1, 335 aa)
  D-glyceraldehyde 3-phosphate + phosphate + NAD(+) = (2R)-3-phospho-glyceroyl phosphate + NADH + H(+)
- Pgk, 3-phosphoglycerate kinase (COG0126; EC 2.7.2.3): EAO79_RS14100 (WP_124769363.1, 405 aa)
  (2R)-3-phosphoglycerate + ATP = (2R)-3-phospho-glyceroyl phosphate + ADP
- GpmA, Phosphoglycerate mutase, BPG-dependent (COG0588; EC 5.4.2.11): EAO79_RS09980 (WP_079705352.1, 249 aa)
  (2R)-2-phosphoglycerate = (2R)-3-phosphoglycerate
- Eno, Enolase (COG0148; EC 4.2.1.11): EAO79_RS10680 (WP_056007454.1, 426 aa)
  (2R)-2-phosphoglycerate = phosphoenolpyruvate + H2O
- PykF, Pyruvate kinase (COG0469; EC 2.7.1.40): EAO79_RS14005 (WP_079705946.1, 471 aa)
  pyruvate + ATP = phosphoenolpyruvate + ADP + H(+)
Not found in this genome: Glk (COG0837), Hxk (COG5026), Pfk2 (COG4809), Fba1 (COG3588), GpmI (COG0696), ApgM (COG3635)
